D-ribose degradation in Streptomyces harbinensis

Class: Carbohydrate metabolism. Proteins placed by automatic annotation (unreviewed entries).

Sub-pathway: D-ribose 5-phosphate from beta-D-ribopyranose
Step 2 of 2: ribokinase (EC 2.7.1.15). Genes: rbsK (SAMN05444716_109176, A0A1I6VSF7)
  D-ribose + ATP = D-ribose 5-phosphate + ADP + H(+) [RHEA:13697]
